Protein modification > lipidation > Cys-linked prenylation > farnesyl-L-cysteine lyase (FLCY)
Cucumis sativus L., MapMan bin assignment (PLAZA 5.0)

Identifier: 18.3.2.2
Parent bin: Protein modification > lipidation > Cys-linked prenylation

Genes assigned to this bin (1):
- CsaV3_4G030380
